Intraflagellar transport

Organism: Mus musculus
Source: Reactome R-MMU-5620924; GO: intraciliary transport involved in cilium assembly (GO:0035735)

Inferred computationally, by protein orthology, from the curated human pathway; names of forms and residue numbers follow that pathway's proteins.

References, PMID: 16061793, 17574030, 19450523, 16229832, 22118932, 16775004, 16049494, 18327258, 15231740, 24296415, 17314406, 23945166, 21427764

Parent pathway: Assembly of the 9+0 primary cilium

Steps, following the curated links (steps without a link are placed after those that make their inputs):

1. Assembly of IFT A complex
IFT140 + IFT43 + IFT122 + TTC21B + WDR35 + WDR19 -> IFT A
Compartment: cilium
Where:
  IFT A = complex of IFT140, IFT43, IFT122, TTC21B, WDR35, WDR19
References, PMID: 20889716, 9852153, 15523559, 19450523, 22118932, 16435301

2. Assembly of the anterograde IFT train
dynein-2 + IFT A + IFT B + active kinesin-2 motors -> anterograde IFT trains
Compartment: cilium
Where:
  dynein-2 = complex of DNYC2H1 dimer, 2 dynein-2 light chains, 2 Dync2li1, Dync2i1, Dync2i2
  DNYC2H1 dimer = complex of 2 Dync2h1
  dynein-2 light chains = any of DYNLL1, DYNLL2, Dynlrb1, Dynlrb2, DYNLT5, Dynlt2b, DYNLT2
  IFT B = complex of Ift20, IFT B*
  IFT B* = complex of Ift172, Ift80, Ift27, IFT46, HSPB11 (Ift25), Ift81, Ift74, Traf3ip1 (Ift54)(1-691), CLUAP (Ift38), Ift57, TTC30, Ift B (Ift88), Ift56, Ift22, IFT52
  TTC30 = any of Ift70b, Homologues of TTC30A
  Homologues of TTC30A = any of Ift70a2, Ift70a1, Ift70b
  active kinesin-2 motors = complex of acetylated microtubule, Kinesin-2 motors
  Kinesin-2 motors = any of Kinesin-2, KIF17 dimer
  Kinesin-2 = complex of KIF3A, KIFAP3, KIF3A partners
  KIF3A partners = any of KIF3B, KIF3C
  KIF17 dimer = complex of 2 KIF17
  anterograde IFT trains = complex of dynein-2, IFT A, active kinesin-2 motors, IFT B
References, PMID: 20526328, 17574030, 9585417, 20530210, 19384852, 22922713, 8516294, 8522608, 16049494, 19805633, 15489852, 15231740, 24296415, 21936775, 19147001, 9114011, 16492809, 18304522, 16782012
Leads to: step 3

3. Anterograde IFT
anterograde IFT trains [cilium] -> anterograde IFT trains [ciliary tip]
References, PMID: 17312020, 19450523, 24596149, 23990561, 18852297, 24616010
Leads to: step 4

4. The anterograde IFT train dissociates
anterograde IFT trains [ciliary tip] -> IFT A [ciliary tip] + acetylated microtubule [axonemal microtubule] + dynein-2 [ciliary tip] + IFT B [ciliary tip] + Kinesin-2 motors [ciliary tip]
References, PMID: 23945166, 25443296, 22992454, 11285270, 21427764, 19805633
Leads to: step 5

5. Assembly of the retrograde IFT train
IFT A + active dynein-2 motors + IFT B + Kinesin-2 motors -> retrograde IFT trains
Compartment: ciliary tip
Where:
  active dynein-2 motors = complex of acetylated microtubule, dynein-2
  retrograde IFT trains = complex of IFT A, active dynein-2 motors, IFT B, Kinesin-2 motors
References, PMID: 20889716, 9852153, 22992454, 11285270, 19450523, 10069812, 9585416, 19720863, 22118932, 15269286, 21427764, 25205765
Leads to: step 6

6. Retrograde IFT
retrograde IFT trains [ciliary tip] -> retrograde IFT trains [cilium]
References, PMID: 19450523
Leads to: step 7

7. The retrograde IFT train dissociates
retrograde IFT trains [cilium] -> dynein-2 [cilium] + IFT A [cilium] + acetylated microtubule [axonemal microtubule] + Kinesin-2 motors [cilium] + IFT B [cilium]
References, PMID: 22992454, 11285270, 19450523, 21427764

8. TNPO1 binds KIF17 dimer
KIF17 dimer + TNPO1 -> KIF17 dimer:TNPO1
Compartment: cytosol
Where:
  KIF17 dimer:TNPO1 = complex of KIF17 dimer, TNPO1
References, PMID: 18180368, 20526328, 15523559, 20526327, 20530210, 21936775, 19384852, 16049494, 18304522, 16782012
Leads to: step 9

9. KIF17 enters the cilium
KIF17 dimer:TNPO1 [cytosol] -> KIF17 dimer:TNPO1 [cilium]
References, PMID: 20526328

10. TRIP11:IFT20 dissociates
IFT20:TRIP11 -> IFT20 + TRIP11
Compartment: Golgi membrane
Where:
  IFT20:TRIP11 = complex of IFT20, TRIP11
References, PMID: 18364699, 19112494, 18369462, 16775004, 19253336

Genes (42): Dync2h1, Dync2i1, Dync2i2, Dync2li1, Dynll1, Dynll2, Dynlrb1, Dynlrb2, Dynlt2, Dynlt2b, Dynlt5, Ift122, Ift140, Ift172, Ift20, Ift22, Ift25, Ift27, Ift38, Ift43, Ift46, Ift52, Ift54, Ift56, Ift57, Ift70a1, Ift70a2, Ift70b, Ift74, Ift80, Ift81, Ift88, Kif17, Kif3a, Kif3b, Kif3c, Kifap3, Tnpo1, Trip11, Ttc21b, Wdr19, Wdr35